Primary bile acid biosynthesis in Enteroscipio rubneri (metagenomic species pangenome msp_0638)
Subsystem of Gut microbiome atlas model msp_0638, a genome-scale metabolic model of Enteroscipio rubneri (metagenomic species pangenome msp_0638). It holds 5 reactions.
The model file names no subsystems; reactions are grouped by the subsystem or pathway that their identifiers have in BiGG, VMH, KEGG or MetaCyc, so a group may be only a fragment of its pathway.

reaction | equation | compartment | EC | gene rule | PMID
rxn03286 | H2O + 3alpha,7alpha-Dihydroxy-5beta-cholest-24-enoyl-CoA <=> 3alpha,7alpha,24-Trihydroxy-5beta-cholestanoyl-CoA | cytosol | 4.2.1.- | - | -
rxn03287 | NADH + H+ + 3alpha,7alpha-Dihydroxy-5beta-24-oxocholestanoyl-CoA => NAD + 3alpha,7alpha,24-Trihydroxy-5beta-cholestanoyl-CoA | cytosol | 1.1.1.- | - | -
rxn03289 | NADH + H+ + 3alpha,7alpha,12alpha-Trihydroxy-5beta-24-oxocholestanoyl-CoA => NAD + 3alpha,7alpha,12alpha,24-Tetrahydroxy-5beta-cholestanoyl-CoA | cytosol | 1.1.1.- | - | -
(24R,25R)-3alpha,7alpha,12alpha,24-tetrahydroxy-5beta-cholestanoyl- | 3alpha,7alpha,12alpha,24-Tetrahydroxy-5beta-cholestanoyl-CoA <=> H2O + 3alpha,7alpha,12alpha-Trihydroxy-5beta-cholest-24-enoyl-CoA | cytosol | 4.2.1.107, 4.2.1.- | - | -
3alpha,7alpha-dihydroxy-5beta-cholestanate,NADPH:oxygenoxidoreductase (26-hydroxylating) | NADPH + O2 + H+ + 3alpha,7alpha-Dihydroxy-5beta-cholestan-26-al <=> H2O + NADP + 3alpha,7alpha-Dihydroxy-5beta-cholestanate | cytosol | 1.14.13.15 | - | -